# Multi-process regulation > calcium-dependent signalling > SnRK2-interacting calcium sensor activities > SRC2-clade calcium sensor

Organism: Carica papaya
Source: MapMan bin assignment (PLAZA 5.0)

Genes assigned to this bin (3):
- Cpa.g.c26789.3
- Cpa.g.sc117.63
- Cpa.g.sc132.60

Identifier: 27.7.3.4
Parent bin: Multi-process regulation > calcium-dependent signalling > SnRK2-interacting calcium sensor activities
